A KEGG organism pathway
Organism: Pectobacterium araliae (Prokaryotes > Bacteria > Enterobacteria > Pectobacterium)
Genes are placed on KEGG's reference pathway by orthology. The organism may not use every step.
Only part of this genome's gene assignments is listed here.

Reactions:
- Crotonoyl-CoA => (S)-3-Hydroxybutanoyl-CoA. (S)-3-Hydroxybutanoyl-CoA <=> Crotonoyl-CoA + H2O (R03026, EC 4.2.1.17). Catalysed by 3-hydroxyacyl-CoA dehydrogenase / enoyl-CoA hydratase / 3-hydroxybutyryl-CoA epimerase: fadJ (PEC302110_26620); 3-hydroxyacyl-CoA dehydrogenase / enoyl-CoA hydratase / 3-hydroxybutyryl-CoA epimerase / enoyl-CoA isomerase: fadB (PEC302110_37790).
- (S)-3-Hydroxybutanoyl-CoA <=> Acetoacetyl-CoA. (S)-3-Hydroxybutanoyl-CoA + NAD+ <=> Acetoacetyl-CoA + NADH + H+ (R01975, EC 1.1.1.35). Catalysed by 3-hydroxyacyl-CoA dehydrogenase / enoyl-CoA hydratase / 3-hydroxybutyryl-CoA epimerase: fadJ; 3-hydroxyacyl-CoA dehydrogenase / enoyl-CoA hydratase / 3-hydroxybutyryl-CoA epimerase / enoyl-CoA isomerase: fadB.
- [Dihydrolipoyllysine-residue succinyltransferase] S-glutaryldihydrolipoyllysine => Glutaryl-CoA. Glutaryl-CoA + Enzyme N6-(dihydrolipoyl)lysine <=> CoA + [Dihydrolipoyllysine-residue succinyltransferase] S-glutaryldihydrolipoyllysine (R02571, EC 2.3.1.61). Catalysed by 2-oxoglutarate dehydrogenase E2 component (dihydrolipoamide succinyltransferase): odhB (PEC302110_12170).
- Enzyme N6-(dihydrolipoyl)lysine => Enzyme N6-(lipoyl)lysine. Enzyme N6-(dihydrolipoyl)lysine + NAD+ <=> Enzyme N6-(lipoyl)lysine + NADH + H+ (R07618, EC 1.8.1.4). Catalysed by dihydrolipoyl dehydrogenase: lpdA (PEC302110_33210).
- Cadaverine => 5-Aminopentanal. Cadaverine + 2-Oxoglutarate <=> 5-Aminopentanal + L-Glutamate (R12214, EC 2.6.1.82). Catalysed by putrescine aminotransferase: ygjG (PEC302110_13880).
- 5-Aminopentanal => 5-Aminopentanoate. 5-Aminopentanal + NAD+ + H2O <=> 5-Aminopentanoate + NADH + H+ (R12215, EC 1.2.1.19). Catalysed by aminobutyraldehyde dehydrogenase: patD (PEC302110_13870).

Name of this pathway: Lysine degradation - Pectobacterium araliae
KEGG pathway parl00310
Class: Metabolism > Amino acid metabolism
